Tetrahydrofolate interconversion in Corallococcus exercitus

Class: One-carbon metabolism. Proteins placed by automatic annotation (unreviewed entries).

Member: glycine hydroxymethyltransferase (EC 2.1.2.1). Genes: glyA (HMI49_14005, A0A3A8ILK3)
  (6R)-5,10-methylene-5,6,7,8-tetrahydrofolate + glycine + H2O = (6S)-5,6,7,8-tetrahydrofolate + L-serine [RHEA:15481]
Member: methylenetetrahydrofolate reductase (NADH) (EC 1.5.1.54); methylenetetrahydrofolate reductase [NAD(P)H] (EC 1.5.1.20). Genes: metF (HMI49_26650, A0A3A8I3L3)
  (6S)-5-methyl-5,6,7,8-tetrahydrofolate + NAD(+) = (6R)-5,10-methylene-5,6,7,8-tetrahydrofolate + NADH + H(+) [RHEA:19821]
Member: formate--tetrahydrofolate ligase (EC 6.3.4.3). Genes: fhs (HMI49_20115, A0A7Y4NTQ0)
  (6S)-5,6,7,8-tetrahydrofolate + formate + ATP = (6R)-10-formyltetrahydrofolate + ADP + phosphate [RHEA:20221]
Member: methylenetetrahydrofolate dehydrogenase (NADP(+)) (EC 1.5.1.5); methenyltetrahydrofolate cyclohydrolase (EC 3.5.4.9). Genes: folD (HMI49_40510, A0A3A8I3M2)
  (6R)-5,10-methylene-5,6,7,8-tetrahydrofolate + NADP(+) = (6R)-5,10-methenyltetrahydrofolate + NADPH [RHEA:22812]
  (6R)-5,10-methenyltetrahydrofolate + H2O = (6R)-10-formyltetrahydrofolate + H(+) [RHEA:23700]
